# Quorum sensing - Xanthomonas arboricola
KEGG pathway xar02024
Organism: Xanthomonas arboricola (Prokaryotes > Bacteria > other Gammaproteobacteria > Xanthomonas)
Projected from a reference pathway through KEGG orthologs, so not all of it need apply to this organism.
Class: Cellular Processes > Cellular community - prokaryotes

Interactions and regulation (reference wiring, genes placed by orthology)
- Key: -> activation, -| inhibition, => induced expression, =| repressed expression, --- binding, -+- dissociation, ..> indirect effect, -/- lost interaction, ... state change.
- XB05_11395 [qseC] -> XB05_11400 [qseB]; XB05_20765 [kdpE] (phosphorylation)
- XB05_04505 [ACSL] is linked to XB05_04495 [rpfC] via cis-11-Methyl-2-dodecenoic acid
- XB05_04495 [rpfC] -> XB05_04490 [rpfG] (phosphorylation)
- XB05_04490 [rpfG] ..> XB05_12470 [xagA]; XB05_12465 [xagB]; XB05_12460 [xagC]; XB05_04035 [gmuG]
- XB05_04500 [rpfF] is linked to XB05_04495 [rpfC] via cis-11-Methyl-2-dodecenoic acid
- XB05_19470 [crp] => XB05_09050 [zur]

Genes
- XB05_03730: RNA-binding protein Hfq [K03666]
- XB05_18875: anthranilate synthase component I [K01657; EC 4.1.3.27]
- XB05_19445: anthranilate synthase component II [K01658; EC 4.1.3.27]
- XB05_21835: phospho-2-dehydro-3-deoxyheptonate aldolase [K01626; EC 2.5.1.54]
- XB05_19700: phospho-2-dehydro-3-deoxyheptonate aldolase [K01626; EC 2.5.1.54]
- XB05_11395: histidine kinase [K07645; EC 2.7.13.3]
- XB05_11400: transcriptional regulator [K07666]
- XB05_20765: transcriptional regulator [K07667]
- XB05_09685: LuxR family transcriptional regulator [K07782]
- XB05_05010: conjugal transfer protein TrbB [K20527; EC 7.4.2.8]
- XB05_06310: conjugal transfer protein TrbB [K20527; EC 7.4.2.8]
- XB05_06305: conjugal transfer protein TrbC [K20528]
- XB05_05000: conjugal transfer protein TrbD [K20529]
- XB05_06300: conjugal transfer protein TrbD [K20529]
- XB05_04995: conjugal transfer protein TrbE [K20530; EC 7.4.2.8]
- XB05_06295: conjugal transfer protein TrbE [K20530; EC 7.4.2.8]
- XB05_04990: conjugal transfer protein TrbJ [K20266]
- XB05_06290: conjugal transfer protein TrbJ [K20266]
- XB05_04980: conjugal transfer protein TrbL [K07344]
- XB05_06280: conjugal transfer protein TrbL [K07344]
- XB05_04975: conjugal transfer protein TrbF [K20531]
- XB05_06275: conjugal transfer protein TrbF [K20531]
- XB05_04970: conjugal transfer protein TrbG [K20532]
- XB05_06270: conjugal transfer protein TrbG [K20532]
- XB05_04965: conjugal transfer protein TrbI [K20533]
- XB05_06265: conjugal transfer protein TrbI [K20533]
- XB05_09675: pectate lyase [K01728; EC 4.2.2.2]
- XB05_12630: pectate lyase [K01728; EC 4.2.2.2]
- XB05_04500: enoyl-CoA hydratase [K13816]
- XB05_18815: peptidase [K20273]
- XB05_04505: long-chain fatty acid--CoA ligase [K01897; EC 6.2.1.3]
- XB05_04495: ATPase [K10715; EC 2.7.13.3]
- XB05_04490: cation tolerance protein CutA [K13815]
- XB05_19470: transcriptional regulator [K10914]
- XB05_09050: Fur family transcriptional regulator [K09823]
- XB05_12470: hypothetical protein [K20326]
- XB05_12465: glycosyltransferase [K20327]
- XB05_12460: membrane protein [K20328]
- XB05_04035: beta-mannosidase [K01218; EC 3.2.1.78]
- XB05_13960: GTP cyclohydrolase [K01497; EC 3.5.4.25]
- XB05_12370: riboflavin biosynthesis protein RibD [K11752; EC 3.5.4.26, 1.1.1.193]
- XB05_09030: multidrug transporter [K18139]
- XB05_16710: insertase [K03217]
- XB05_19205: Subtilisin-like serine protease [K14645; EC 3.4.21.-]
- XB05_12560: protease [K14645; EC 3.4.21.-]
- XB05_12570: protease [K14645; EC 3.4.21.-]
- XB05_19360: protease [K14645; EC 3.4.21.-]
- XB05_21490: peptidase S8 [K14645; EC 3.4.21.-]
- XB05_21495: peptidase S8 [K14645; EC 3.4.21.-]
- XB05_21500: peptidase S8 [K14645; EC 3.4.21.-]
- XB05_21635: preprotein translocase subunit SecE [K03073]
- XB05_08215: preprotein translocase subunit SecG [K03075]
- secY (XB05_21800): preprotein translocase subunit SecY [K03076]
- XB05_07465: preprotein translocase subunit YajC [K03210]
- secA (XB05_20885): preprotein translocase subunit SecA [K03070; EC 7.4.2.8]
- XB05_07650: cell division protein FtsY [K03110]
- XB05_17790: preprotein translocase subunit SecB [K03071]
- XB05_01240: signal recognition particle [K03106; EC 3.6.5.4]
- XB05_10510: phospholipase C [K01114; EC 3.1.4.3]
- XB05_21955: phospholipase C [K01114; EC 3.1.4.3]
